Base excision repair - Thermaerobacter sp. FW80
KEGG pathway thef03410
Organism: Thermaerobacter sp. FW80 (Prokaryotes > Bacteria > Clostridia > Thermaerobacter)
The steps and any description are KEGG's general ones. This genome's genes are matched to them by orthology.
Class: Genetic Information Processing > Replication and repair

Genes:
- mutY (E1B22_01870): A/G-specific adenine glycosylase [K03575; EC 3.2.2.31]
- E1B22_10230: DNA-3-methyladenine glycosylase [K03652; EC 3.2.2.21]
- E1B22_01950: deoxyribonuclease IV [K01151; EC 3.1.21.2]
- polA (E1B22_05760): DNA polymerase I [K02335; EC 2.7.7.7]
- recJ (E1B22_09835): single-stranded-DNA-specific exonuclease RecJ [K07462; EC 3.1.-.-]
